Phospholipid metabolism in Megasphaera hutchinsoni

Class: Lipid metabolism. Proteins placed by automatic annotation (unreviewed entries).

Member: acyl phosphate:glycerol-3-phosphate acyltransferase (EC 2.3.1.275). Genes: plsY (HMPREF3182_00530, A0A134CJC0)
  an acyl phosphate + sn-glycerol 3-phosphate = a 1-acyl-sn-glycero-3-phosphate + phosphate [RHEA:34075]
Member: phosphate acyltransferase (EC 2.3.1.274). Genes: plsX (HMPREF3182_00127, A0A134CM55)
  a fatty acyl-[ACP] + phosphate = an acyl phosphate + holo-[ACP] [RHEA:42292]
